# Lysine biosynthesis - Solobacterium moorei
KEGG pathway smoe00300
Organism: Solobacterium moorei (Prokaryotes > Bacteria > other Bacillota > Solobacterium)
Projected from a reference pathway through KEGG orthologs, so not all of it need apply to this organism.
Class: Metabolism > Amino acid metabolism

Reactions
* L-Aspartate => 4-Phospho-L-aspartate. ATP + L-Aspartate <=> ADP + 4-Phospho-L-aspartate (R00480, EC 2.7.2.4). Catalysed by aspartate kinase: RGT18_02950.
* 4-Phospho-L-aspartate => L-Aspartate 4-semialdehyde. L-Aspartate 4-semialdehyde + Orthophosphate + NADP+ <=> 4-Phospho-L-aspartate + NADPH + H+ (R02291, EC 1.2.1.11). Catalysed by aspartate-semialdehyde dehydrogenase: RGT18_02960.
* meso-2,6-Diaminoheptanedioate => L-Lysine. meso-2,6-Diaminoheptanedioate <=> L-Lysine + CO2 (R00451, EC 4.1.1.20). Catalysed by diaminopimelate decarboxylase: RGT18_01670.
* N-Succinyl-LL-2,6-diaminoheptanedioate => LL-2,6-Diaminoheptanedioate. N-Succinyl-LL-2,6-diaminoheptanedioate + H2O <=> Succinate + LL-2,6-Diaminoheptanedioate (R02734, EC 3.5.1.18). Catalysed by succinyl-diaminopimelate desuccinylase: pepV_1 (RGT18_03160), pepV_2 (RGT18_21680).
* meso-2,6-Diaminoheptanedioate => UDP-N-acetylmuramoyl-L-alanyl-gamma-D-glutamyl-meso-2,6-diaminopimelate. ATP + UDP-N-acetylmuramoyl-L-alanyl-D-glutamate + meso-2,6-Diaminoheptanedioate <=> ADP + Orthophosphate + UDP-N-acetylmuramoyl-L-alanyl-gamma-D-glutamyl-meso-2,6-diaminopimelate (R02788, EC 6.3.2.13). Catalysed by UDP-N-acetylmuramoyl-L-alanyl-D-glutamate--2,6-diaminopimelate ligase: RGT18_11220.
* UDP-N-acetylmuramoyl-L-alanyl-gamma-D-glutamyl-meso-2,6-diaminopimelate => UDP-N-acetylmuramoyl-L-alanyl-D-glutamyl-6-carboxy-L-lysyl-D-alanyl-D-alanine. ATP + UDP-N-acetylmuramoyl-L-alanyl-gamma-D-glutamyl-meso-2,6-diaminopimelate + D-Alanyl-D-alanine <=> ADP + Orthophosphate + UDP-N-acetylmuramoyl-L-alanyl-D-glutamyl-6-carboxy-L-lysyl-D-alanyl-D-alanine (R04617, EC 6.3.2.10). Catalysed by UDP-N-acetylmuramoyl-tripeptide--D-alanyl-D-alanine ligase: RGT18_03890.
* L-Homoserine <=> L-Aspartate 4-semialdehyde. L-Homoserine + NAD+ <=> L-Aspartate 4-semialdehyde + NADH + H+ (R01773, EC 1.1.1.3). Catalysed by homoserine dehydrogenase: RGT18_02940.
* L-Homoserine <=> L-Aspartate 4-semialdehyde. L-Homoserine + NADP+ <=> L-Aspartate 4-semialdehyde + NADPH + H+ (R01775, EC 1.1.1.3). Catalysed by homoserine dehydrogenase: RGT18_02940.
